Pathway: Monobactam biosynthesis - Campylobacter corcagiensis
KEGG pathway ccor00261
Organism: Campylobacter corcagiensis (Prokaryotes > Bacteria > Campylobacterota > Campylobacter)
The steps and any description are KEGG's general ones. This genome's genes are matched to them by orthology.
Class: Metabolism > Biosynthesis of other secondary metabolites

Reactions:
- L-Aspartate => 4-Phospho-L-aspartate. ATP + L-Aspartate <=> ADP + 4-Phospho-L-aspartate (R00480, EC 2.7.2.4). Catalysed by aspartate kinase: lysC (CCORG_1040).
- Sulfate => Adenylyl sulfate. ATP + Sulfate <=> Diphosphate + Adenylyl sulfate (R00529, EC 2.7.7.4). Catalysed by sulfate adenylyltransferase: sat (CCORG_1319).
- Pyruvate + L-Aspartate 4-semialdehyde => (2S,4S)-4-Hydroxy-2,3,4,5-tetrahydrodipicolinate. L-Aspartate 4-semialdehyde + Pyruvate <=> (2S,4S)-4-Hydroxy-2,3,4,5-tetrahydrodipicolinate + H2O (R10147, EC 4.3.3.7). Catalysed by 4-hydroxy-tetrahydrodipicolinate synthase: dapA (CCORG_0775).
- (2S,4S)-4-Hydroxy-2,3,4,5-tetrahydrodipicolinate => 2,3,4,5-Tetrahydrodipicolinate. 2,3,4,5-Tetrahydrodipicolinate + NAD+ + H2O <=> (2S,4S)-4-Hydroxy-2,3,4,5-tetrahydrodipicolinate + NADH + H+ (R04198, EC 1.17.1.8). Catalysed by 4-hydroxy-tetrahydrodipicolinate reductase: dapB (CCORG_0136).
- (2S,4S)-4-Hydroxy-2,3,4,5-tetrahydrodipicolinate => 2,3,4,5-Tetrahydrodipicolinate. 2,3,4,5-Tetrahydrodipicolinate + NADP+ + H2O <=> (2S,4S)-4-Hydroxy-2,3,4,5-tetrahydrodipicolinate + NADPH + H+ (R04199, EC 1.17.1.8). Catalysed by 4-hydroxy-tetrahydrodipicolinate reductase: dapB.

Other genes on the map:
- asd (CCORG_1385): aspartate-semialdehyde dehydrogenase [K00133; EC 1.2.1.11]
